# Selenocompound metabolism - Colletotrichum lupini
KEGG pathway clup00450
Organism: Colletotrichum lupini (Eukaryotes > Fungi > Ascomycetes > Sordariomycetes)
The steps and any description are KEGG's general ones. This genome's genes are matched to them by orthology.
Only part of this genome's gene assignments is listed here.
Class: Metabolism > Metabolism of other amino acids

Reactions:
Selenate => Adenylyl selenate. ATP + Selenate <=> Diphosphate + Adenylyl selenate (R04929, EC 2.7.7.4). Catalysed by sulfate adenylyltransferase: CLUP02_14814.
Se-Methyl-L-selenocysteine => Methaneselenol. Se-Methyl-L-selenocysteine + H2O <=> Pyruvate + Ammonia + Methaneselenol (R09366, EC 4.4.1.1). Catalysed by cystathionine gamma-lyase: CLUP02_12256.
L-Selenocysteine => L-Selenocystathionine. O-Phosphorylhomoserine + L-Selenocysteine <=> L-Selenocystathionine + Orthophosphate (R04944, EC 2.5.1.48). Catalysed by cystathionine gamma-synthase: CLUP02_05744.
Selenohomocysteine => L-Selenomethionine. Selenohomocysteine + 5-Methyltetrahydropteroyltri-L-glutamate <=> L-Selenomethionine + Tetrahydropteroyltri-L-glutamate (R09365, EC 2.1.1.14). Catalysed by 5-methyltetrahydropteroyltriglutamate--homocysteine methyltransferase: CLUP02_05869.
L-Selenomethionine => Methaneselenol. L-Selenomethionine + H2O <=> Methaneselenol + Ammonia + 2-Oxobutanoate (R04770, EC 4.4.1.1). Catalysed by cystathionine gamma-lyase: CLUP02_12256.
L-Selenomethionine => Selenomethionyl-tRNA(Met). ATP + L-Selenomethionine + tRNA(Met) <=> AMP + Diphosphate + Selenomethionyl-tRNA(Met) (R04773, EC 6.1.1.10). Catalysed by methionyl-tRNA synthetase: CLUP02_04641, CLUP02_07695.
L-Selenocysteine => L-Selenocystathionine. O-Succinyl-L-homoserine + L-Selenocysteine <=> L-Selenocystathionine + Succinate (R04946, EC 2.5.1.48). Catalysed by cystathionine gamma-synthase: CLUP02_05744.
Selenite => Hydrogen selenide. Hydrogen selenide + 3 NADP+ + 3 H2O <=> Selenite + 3 NADPH + 5 H+ (R03596, EC 1.8.1.9). Catalysed by thioredoxin reductase (NADPH): CLUP02_14051.
Methylselenic acid => Methaneselenol. 2 NADPH + 2 H+ + Methylselenic acid <=> 2 NADP+ + 2 H2O + Methaneselenol (R09372, EC 1.8.1.9). Catalysed by thioredoxin reductase (NADPH): CLUP02_14051.
